Isopentenyl diphosphate biosynthesis via DXP pathway in Muribaculum intestinale

Class: Isoprenoid biosynthesis. Proteins placed by automatic annotation (unreviewed entries).

Sub-pathway: isopentenyl diphosphate from 1-deoxy-D-xylulose 5-phosphate
Step 1 of 6: 1-deoxy-D-xylulose-5-phosphate reductoisomerase (EC 1.1.1.267). Genes: dxr (A4V02_00665, A0A1B1S6I3)
  2-C-methyl-D-erythritol 4-phosphate + NADP(+) = 1-deoxy-D-xylulose 5-phosphate + NADPH + H(+) [RHEA:13717]
Step 2 of 6: 2-C-methyl-D-erythritol 4-phosphate cytidylyltransferase (EC 2.7.7.60). Genes: ispD (A4V02_10260, A0A1B1SBB3)
  2-C-methyl-D-erythritol 4-phosphate + CTP + H(+) = 4-CDP-2-C-methyl-D-erythritol + diphosphate [RHEA:13429]
Step 3 of 6: 4-(cytidine 5'-diphospho)-2-C-methyl-D-erythritol kinase (EC 2.7.1.148). Genes: ispE (A4V02_09245, A0A1B1SAR8)
  4-CDP-2-C-methyl-D-erythritol + ATP = 4-CDP-2-C-methyl-D-erythritol 2-phosphate + ADP + H(+) [RHEA:18437]
Step 4 of 6: 2-C-methyl-D-erythritol 2,4-cyclodiphosphate synthase (EC 4.6.1.12). Genes: ispF (A4V02_12475, A0A1B1SC94)
  4-CDP-2-C-methyl-D-erythritol 2-phosphate = 2-C-methyl-D-erythritol 2,4-cyclic diphosphate + CMP [RHEA:23864]
Step 5 of 6: (E)-4-hydroxy-3-methylbut-2-enyl-diphosphate synthase (flavodoxin) (EC 1.17.7.3). Genes: ispG (A4V02_08395, A0A1B1SAD0)
  (2E)-4-hydroxy-3-methylbut-2-enyl diphosphate + oxidized [flavodoxin] + H2O + 2 H(+) = 2-C-methyl-D-erythritol 2,4-cyclic diphosphate + reduced [flavodoxin] [RHEA:43604]
Step 6 of 6: 4-hydroxy-3-methylbut-2-enyl diphosphate reductase (EC 1.17.7.4). Genes: ispH (A4V02_04045, A0A1B1S843)
  isopentenyl diphosphate + 2 oxidized [2Fe-2S]-[ferredoxin] + H2O = (2E)-4-hydroxy-3-methylbut-2-enyl diphosphate + 2 reduced [2Fe-2S]-[ferredoxin] + 2 H(+) [RHEA:24488]
  dimethylallyl diphosphate + 2 oxidized [2Fe-2S]-[ferredoxin] + H2O = (2E)-4-hydroxy-3-methylbut-2-enyl diphosphate + 2 reduced [2Fe-2S]-[ferredoxin] + 2 H(+) [RHEA:24825]
